# Benzoate degradation - Rhodovastum atsumiense
KEGG pathway rap00362
Organism: Rhodovastum atsumiense (Prokaryotes > Bacteria > Alphaproteobacteria > Rhodovastum)
Projected from a reference pathway through KEGG orthologs, so not all of it need apply to this organism.
Class: Metabolism > Xenobiotics biodegradation and metabolism

[Benzoate degradation, cyclohexanecarboxylic acid =>pimeloyl-CoA (module M00540, partly present)]
1) Cyclohexane-1-carboxylate => Cyclohexane-1-carbonyl-CoA. Cyclohexane-1-carboxylate + CoA + ATP <=> Cyclohexane-1-carbonyl-CoA + AMP + Diphosphate (R05620, EC 6.2.1.-). Catalysed by cyclohexanecarboxylate-CoA ligase: RHOA_0346.
2) Cyclohexane-1-carbonyl-CoA => Cyclohex-1-ene-1-carbonyl-CoA. Cyclohexane-1-carbonyl-CoA + Acceptor <=> Cyclohex-1-ene-1-carbonyl-CoA + Reduced acceptor (R05619, EC 1.3.-.-). Catalysed by cyclohexanecarboxyl-CoA dehydrogenase: aliB (RHOA_0347).
3) Cyclohex-1-ene-1-carbonyl-CoA => 2-Hydroxycyclohexane-1-carbonyl-CoA. Reaction R05600. No gene is listed for this step.
4) 2-Hydroxycyclohexane-1-carbonyl-CoA => 2-Oxocyclohexane-1-carbonyl-CoA. 2-Hydroxycyclohexane-1-carbonyl-CoA + NAD+ <=> 2-Oxocyclohexane-1-carbonyl-CoA + NADH + H+ (R05582, EC 1.1.1.-). Catalysed by 2-hydroxycyclohexanecarboxyl-CoA dehydrogenase: RHOA_0338.
5) 2-Oxocyclohexane-1-carbonyl-CoA => Pimeloyl-CoA. 2-Oxocyclohexane-1-carbonyl-CoA + H2O <=> Pimeloyl-CoA (R05592, EC 3.1.2.-). Catalysed by 2-ketocyclohexanecarboxyl-CoA hydrolase: menB (RHOA_0345).

[Further reactions]
  2-Oxo-2,3-dihydrofuran-5-acetate => 3-Oxoadipate. 2-Oxo-2,3-dihydrofuran-5-acetate + H2O <=> 3-Oxoadipate (R02991, EC 3.1.1.24). Catalysed by 3-oxoadipate enol-lactonase: pcaD (RHOA_0560).
  2-Hydroxy-2,4-pentadienoate => 4-Hydroxy-2-oxopentanoate. 2-Hydroxy-2,4-pentadienoate + H2O <=> 4-Hydroxy-2-oxopentanoate (R02601, EC 4.2.1.80). Catalysed by 2-keto-4-pentenoate hydratase: RHOA_2594.
  2-Hydroxymuconate <=> gamma-Oxalocrotonate (R03966, EC 5.3.2.6). Catalysed by 4-oxalocrotonate tautomerase: RHOA_4296, RHOA_PD0126.
  3-Oxoadipyl-CoA => Succinyl-CoA + Acetyl-CoA. Succinyl-CoA + Acetyl-CoA <=> CoA + 3-Oxoadipyl-CoA (R00829, EC 2.3.1.16, 2.3.1.174). Catalysed by acetyl-CoA acyltransferase: fadA (RHOA_5871), fadA (RHOA_0397); 3-oxoadipyl-CoA thiolase: paaJ (RHOA_0333).
  3-Carboxy-cis,cis-muconate => 2-Carboxy-2,5-dihydro-5-oxofuran-2-acetate. 2-Carboxy-2,5-dihydro-5-oxofuran-2-acetate <=> 3-Carboxy-cis,cis-muconate (R03307, EC 5.5.1.2). Catalysed by 3-carboxy-cis,cis-muconate cycloisomerase: pcaB (RHOA_0561).
  3-Hydroxypimeloyl-CoA => 3-Oxopimeloyl-CoA. 3-Hydroxypimeloyl-CoA + NAD+ <=> 3-Oxopimeloyl-CoA + NADH + H+ (R05305, EC 1.1.1.35). Catalysed by 3-hydroxyacyl-CoA dehydrogenase: RHOA_1466, RHOA_5870.
  3-Oxopimeloyl-CoA => Glutaryl-CoA. 3-Oxopimeloyl-CoA + CoA <=> Glutaryl-CoA + Acetyl-CoA (R05586, EC 2.3.1.16). Catalysed by acetyl-CoA acyltransferase: fadA.
  Glutaryl-CoA => Crotonoyl-CoA. Glutaryl-CoA + Electron-transferring flavoprotein <=> Crotonoyl-CoA + Reduced electron-transferring flavoprotein + CO2 (R02488, EC 1.3.8.6). Catalysed by glutaryl-CoA dehydrogenase: RHOA_0335, RHOA_1417.
  Crotonoyl-CoA => (S)-3-Hydroxybutanoyl-CoA. (S)-3-Hydroxybutanoyl-CoA <=> Crotonoyl-CoA + H2O (R03026, EC 4.2.1.17). Catalysed by enoyl-CoA hydratase: fadB (RHOA_1907).
  (S)-3-Hydroxybutanoyl-CoA => Acetoacetyl-CoA. (S)-3-Hydroxybutanoyl-CoA + NADP+ <=> Acetoacetyl-CoA + NADPH + H+ (R01976, EC 1.1.1.157). Catalysed by 3-hydroxybutyryl-CoA dehydrogenase: RHOA_0334, RHOA_1163, hbdA (RHOA_1955), hbdA (RHOA_4535).
  Acetoacetyl-CoA => Acetyl-CoA. 2 Acetyl-CoA <=> CoA + Acetoacetyl-CoA (R00238, EC 2.3.1.16, 2.3.1.9). Catalysed by acetyl-CoA C-acetyltransferase: fadA, yqeF (RHOA_0500), yqeF (RHOA_1703), thlA (RHOA_2124), yhfS (RHOA_4952), bktB (RHOA_5898), yqeF (RHOA_6056); acetyl-CoA acyltransferase: fadA.
  Glutaconyl-1-CoA => Crotonoyl-CoA. Glutaconyl-1-CoA <=> Crotonoyl-CoA + CO2 (R03028, EC 1.3.8.6, 7.2.4.5). Catalysed by carboxybiotin decarboxylase: gcdB (RHOA_2176), madB (RHOA_4936); glutaconyl-CoA/methylmalonyl-CoA decarboxylase subunit gamma: RHOA_2178.
  3-Hydroxybenzoate => 2,5-Dihydroxybenzoate. 3-Hydroxybenzoate + Oxygen + NADH + H+ <=> 2,5-Dihydroxybenzoate + NAD+ + H2O (R02589, EC 1.14.13.24). Catalysed by 3-hydroxybenzoate 6-monooxygenase: nagX (RHOA_2120).
